AGORA2 Anaerostipes hadrus ERR1022473: Glycine, serine, alanine, and threonine metabolism
Organism: Anaerostipes hadrus ERR1022473
11 reactions and 13 genes.

1. aspartate kinase, irreversible (ASPKi)
   L-aspartate + ATP -> 4-Phospho-L-aspartate + ADP  (cytosol)
   Genes: ERR1022473.contigs.RAST.CDS.2537 or ERR1022473.contigs.RAST.CDS.1989

2. aspartate-semialdehyde dehydrogenase (ASAD), EC 1.2.1.11
   L-Aspartate 4-semialdehyde + NADP+ + phosphate <-> 4-Phospho-L-aspartate + H+ + NADPH  (cytosol)
   Genes: ERR1022473.contigs.RAST.CDS.2965
   MetaNetX MNXR832

3. glycine hydroxymethyltransferase (GHMT2)
   L-serine + 5,6,7,8-Tetrahydrofolate -> Glycine + H2O + 5,10-Methylenetetrahydrofolate  (cytosol)
   Genes: ERR1022473.contigs.RAST.CDS.2536

4. Threonine Aldolase (THRAr), EC 4.1.2.5
   L-threonine <-> Acetaldehyde + Glycine  (cytosol)
   Genes: ERR1022473.contigs.RAST.CDS.1185
   MetaNetX MNXR5055

5. homoserine dehydrogenase (NADH) (HSDx), EC 1.1.1.3
   L-homoserine + NAD+ <-> L-Aspartate 4-semialdehyde + H+ + NADH  (cytosol)
   Genes: ERR1022473.contigs.RAST.CDS.164
   MetaNetX MNXR3044

6. homoserine dehydrogenase (NADPH) (HSDy), EC 1.1.1.3
   L-homoserine + NADP+ <-> L-Aspartate 4-semialdehyde + H+ + NADPH  (cytosol)
   Genes: ERR1022473.contigs.RAST.CDS.164
   MetaNetX MNXR3045

7. 3-Phospho-D-glycerateNAD+ 2-oxidoreductase (PGCDr), EC 1.1.1.95
   3-Phospho-D-glycerate + NAD+ <-> 3-phosphonatooxypyruvate(3-) + H+ + NADH  (cytosol)
   Genes: ERR1022473.contigs.RAST.CDS.2966 or ERR1022473.contigs.RAST.CDS.1977 or ERR1022473.contigs.RAST.CDS.498
   MetaNetX MNXR4184

8. Phosphoserine Transaminase (PSERT), EC 2.6.1.52
   3-phosphonatooxypyruvate(3-) + L-glutamate -> 2-Oxoglutarate + O-Phospho-L-serine  (cytosol)
   Genes: ERR1022473.contigs.RAST.CDS.2967
   Rhea 14332; KEGG R04173; MetaNetX MNXR103225

9. serine-pyruvate aminotransferase (SPTc), EC 2.6.1.51
   Pyruvate + L-serine <-> L-alanine + 3-hydroxypyruvate  (cytosol)
   Genes: ERR1022473.contigs.RAST.CDS.568 and unknown gene
   KEGG R00585; MetaNetX MNXR104504

10. Threonine Synthase (THRS), EC 4.2.3.1
   H2O + O-phosphonato-L-homoserine(2-) -> phosphate + L-threonine  (cytosol)
   Genes: ERR1022473.contigs.RAST.CDS.2237
   KEGG R01466; MetaNetX MNXR104846

11. L-Threonine Deaminase (THRD_L), EC 4.3.1.19
   L-threonine -> 2-Oxobutanoate + Ammonium  (cytosol)
   Genes: ERR1022473.contigs.RAST.CDS.2676
   KEGG R00996; MetaNetX MNXR104714